Organism: Hominimerdicola alba SY3. Proteins placed by automatic annotation (unreviewed entries).

Member: glycerol-3-phosphate dehydrogenase [NAD(P)(+)] (EC 1.1.1.94); glycerol-3-phosphate dehydrogenase (NAD(+)) (EC 1.1.1.8). Genes: gpsA (RASY3_17525, A0A011UBW3)
  sn-glycerol 3-phosphate + NAD(+) = dihydroxyacetone phosphate + NADH + H(+) [RHEA:11092]
  sn-glycerol 3-phosphate + NADP(+) = dihydroxyacetone phosphate + NADPH + H(+) [RHEA:11096]

Pathway: glycerophospholipid metabolism (membrane lipid metabolism) in Hominimerdicola alba SY3.
